A KEGG organism pathway
Organism: Mucisphaera calidilacus (Prokaryotes > Bacteria > Planctomycetota > Mucisphaera)
The steps and any description are KEGG's general ones. This genome's genes are matched to them by orthology.

Reaction sequence 1
1) D-Glucose 1-phosphate => dTDP-glucose. dTTP + D-Glucose 1-phosphate <=> Diphosphate + dTDP-glucose (R02328, EC 2.7.7.24). Catalysed by glucose-1-phosphate thymidylyltransferase: rmlA (Pan265_05290).
2) dTDP-glucose => dTDP-4-oxo-6-deoxy-D-glucose. dTDP-glucose <=> dTDP-4-oxo-6-deoxy-D-glucose + H2O (R06513, EC 4.2.1.46). Catalysed by dTDP-glucose 4,6-dehydratase: rfbB_2 (Pan265_05280).
3) dTDP-4-oxo-6-deoxy-D-glucose <=> dTDP-4-dehydro-beta-L-rhamnose (R06514, EC 5.1.3.13). Catalysed by dTDP-4-dehydrorhamnose 3,5-epimerase: rmlC (Pan265_05310).
4) dTDP-4-dehydro-beta-L-rhamnose => dTDP-L-rhamnose. dTDP-L-rhamnose + NADP+ <=> dTDP-4-dehydro-beta-L-rhamnose + NADPH + H+ (R02777, EC 1.1.1.133). Catalysed by dTDP-4-dehydrorhamnose reductase: rmlD (Pan265_05320).

Further reactions
* D-Glucose => D-Glucose 6-phosphate. ATP + D-Glucose <=> ADP + D-Glucose 6-phosphate (R00299, EC 2.7.1.2). Catalysed by glucokinase: glcK (Pan265_17010), nagK (Pan265_28620).

This pathway is Streptomycin biosynthesis - Mucisphaera calidilacus.
KEGG pathway mcad00521
Class: Metabolism > Biosynthesis of other secondary metabolites

Modules complete in this genome
* dTDP-L-Rha biosynthesis, Glc-1P => dTDP-L-Rha (M00793)
